Pathway: Mycolic acid biosynthesis - Microlunatus elymi
KEGG pathway mik00074
Organism: Microlunatus elymi (Prokaryotes > Bacteria > Actinomycetota > Microlunatus)
Genes are placed on KEGG's reference pathway by orthology. The organism may not use every step.
Only part of this genome's gene assignments is listed here.
Class: Metabolism > Lipid metabolism

## Reactions
Long-chain trans-2-enoyl-[acyl-carrier protein] => Long-chain acyl-[acyl-carrier protein]. Long-chain acyl-[acyl-carrier protein] + NAD+ <=> Long-chain trans-2-enoyl-[acyl-carrier protein] + NADH + H+ (R13261, EC 1.3.1.118). Catalysed by meromycolic acid enoyl-[acyl-carrier protein] reductase: fabI (FOE78_17410).
Very-long-chain trans-2-enoyl-[acyl-carrier protein] => Very-long-chain acyl-[acyl-carrier protein]. Very-long-chain acyl-[acyl-carrier protein] + NAD+ <=> Very-long-chain trans-2-enoyl-[acyl-carrier protein] + NADH + H+ (R13265, EC 1.3.1.118). Catalysed by meromycolic acid enoyl-[acyl-carrier protein] reductase: fabI.
Ultra-long-chain mono-unsaturated trans-2-enoyl-[acyl-carrier protein] => Ultra-long-chain mono-unsaturated acyl-[acyl-carrier protein]. Ultra-long-chain mono-unsaturated acyl-[acyl-carrier protein] + NAD+ <=> Ultra-long-chain mono-unsaturated trans-2-enoyl-[acyl-carrier protein] + NADH + H+ (R13269, EC 1.3.1.118). Catalysed by meromycolic acid enoyl-[acyl-carrier protein] reductase: fabI.
Ultra-long-chain di-unsaturated trans-2-enoyl-[acyl-carrier protein] => Ultra-long-chain di-unsaturated acyl-[acyl-carrier protein]. Ultra-long-chain di-unsaturated acyl-[acyl-carrier protein] + NAD+ <=> Ultra-long-chain di-unsaturated trans-2-enoyl-[acyl-carrier protein] + NADH + H+ (R13273, EC 1.3.1.118). Catalysed by meromycolic acid enoyl-[acyl-carrier protein] reductase: fabI.
Apo-[acyl-carrier protein] => Acyl-carrier protein. CoA + Apo-[acyl-carrier protein] <=> Adenosine 3',5'-bisphosphate + Acyl-carrier protein (R01625, EC 2.7.8.7). Catalysed by holo-[acyl-carrier protein] synthase: FOE78_06425.
